Glycogen biosynthesis in Thermocatellispora tengchongensis

Class: Glycan biosynthesis. Proteins placed by automatic annotation (unreviewed entries).

Member: glucose-1-phosphate adenylyltransferase (EC 2.7.7.27). Genes: glgC (HNP84_001131, A0A840P5Z0)
  alpha-D-glucose 1-phosphate + ATP + H(+) = ADP-alpha-D-glucose + diphosphate [RHEA:12120]
Member: maltokinase (EC 2.7.1.175). Genes: HNP84_002342 (A0A840P2A8)
  D-maltose + ATP = alpha-maltose 1-phosphate + ADP + H(+) [RHEA:31915]
Other members. Genes: glgB (HNP84_002343, A0A840P5X7)
